Organism: Paraburkholderia caffeinitolerans. Proteins placed by automatic annotation (unreviewed entries).

Sub-pathway: 1-deoxy-D-xylulose 5-phosphate from D-glyceraldehyde 3-phosphate and pyruvate
Step 1 of 1: 1-deoxy-D-xylulose-5-phosphate synthase (EC 2.2.1.7). Genes: dxs (LMG28688_01550, A0A6J5FM78)
  D-glyceraldehyde 3-phosphate + pyruvate + H(+) = 1-deoxy-D-xylulose 5-phosphate + CO2 [RHEA:12605]

Pathway: 1-deoxy-D-xylulose 5-phosphate biosynthesis (metabolic intermediate biosynthesis) in Paraburkholderia caffeinitolerans.
